PpGpp biosynthesis in Vreelandella maris

Class: Purine metabolism. Proteins placed by automatic annotation (unreviewed entries).

Sub-pathway: ppGpp from GDP
Step 1 of 1: guanosine-3',5'-bis(diphosphate) 3'-diphosphatase (EC 3.1.7.2). Genes: HUO07_06970 (A0A7Y6RBL4)
  guanosine 3',5'-bis(diphosphate) + H2O = GDP + diphosphate + H(+) [RHEA:14253]
